Organism: Sorghum bicolor
Source: PlantRegMap
Method: promoter scan with the factor's binding motif, no further support

Genes with the motif in their promoter (179):
Sobic.002G205700 Sobic.K044505 Sobic.002G048501 Sobic.006G122900 Sobic.003G164800 Sobic.001G081700 Sobic.001G253050 Sobic.007G126000 Sobic.008G157400 Sobic.010G114700 Sobic.006G199601 Sobic.003G307400 Sobic.003G380100 Sobic.004G283500 Sobic.008G068200 Sobic.003G368500 Sobic.008G167700 Sobic.004G323600 Sobic.007G006100 Sobic.001G234000 Sobic.005G090300 Sobic.002G236800 Sobic.006G227000 Sobic.002G118700 Sobic.010G040200
Sobic.002G072050 Sobic.004G305200 Sobic.004G040100 Sobic.002G335400 Sobic.005G210300 Sobic.004G266600 Sobic.010G029900 Sobic.003G010400 Sobic.002G430601 Sobic.002G404800 Sobic.007G136900 Sobic.010G280100 Sobic.001G187700 Sobic.009G120600 Sobic.001G183700 Sobic.002G014100 Sobic.001G091600 Sobic.001G039400 Sobic.001G089800 Sobic.002G231000 Sobic.003G192900 Sobic.005G173100 Sobic.003G117300 Sobic.010G126600 Sobic.009G201700
Sobic.K041900 Sobic.006G081400 Sobic.003G152500 Sobic.004G043101 Sobic.010G136950 Sobic.009G258200 Sobic.002G174900 Sobic.003G175300 Sobic.006G115700 Sobic.005G119900 Sobic.002G349600 Sobic.002G184600 Sobic.009G157400 Sobic.010G013600 Sobic.001G112400 Sobic.003G414100 Sobic.002G134300 Sobic.004G296700 Sobic.005G017632 Sobic.008G100700 Sobic.007G094900 Sobic.007G118500 Sobic.001G477800 Sobic.005G151350 Sobic.001G159032
Sobic.002G240400 Sobic.001G186500 Sobic.004G131100 Sobic.006G251600 Sobic.003G047200 Sobic.003G347800 Sobic.009G047000 Sobic.005G021900 Sobic.009G197700 Sobic.010G230800 Sobic.005G220101 Sobic.003G160100 Sobic.002G012350 Sobic.003G193900 Sobic.001G294200 Sobic.009G237800 Sobic.005G129950 Sobic.003G323600 Sobic.010G272400 Sobic.003G174475 Sobic.002G159300 Sobic.002G242800 Sobic.001G172100 Sobic.001G223400 Sobic.001G186401
Sobic.003G105101 Sobic.009G205100 Sobic.001G420500 Sobic.004G054600 Sobic.008G188600 Sobic.010G087300 Sobic.001G406300 Sobic.008G059566 Sobic.004G022600 Sobic.005G065000 Sobic.003G036600 Sobic.009G242501 Sobic.005G098600 Sobic.004G049000 Sobic.007G122800 Sobic.K044417 Sobic.007G185300 Sobic.005G062700 Sobic.007G050750 Sobic.005G220200 Sobic.004G350400 Sobic.003G029200 Sobic.003G084900 Sobic.010G146100 Sobic.004G104100
Sobic.003G181700 Sobic.003G281200 Sobic.004G326400 Sobic.004G269600 Sobic.007G127700 Sobic.002G246000 Sobic.006G215300 Sobic.009G143800 Sobic.001G114600 Sobic.001G024900 Sobic.005G078950 Sobic.004G131600 Sobic.010G172800 Sobic.004G077000 Sobic.006G114300 Sobic.005G137400 Sobic.008G017600 Sobic.004G305733 Sobic.009G236150 Sobic.010G057700 Sobic.003G088400 Sobic.001G170700 Sobic.003G275600 Sobic.002G208700 Sobic.003G104350
Sobic.006G105200 Sobic.001G014600 Sobic.001G335600 Sobic.007G061000 Sobic.005G206900 Sobic.003G267700 Sobic.006G044100 Sobic.008G057500 Sobic.006G051700 Sobic.001G343766 Sobic.003G268100 Sobic.007G169300 Sobic.003G070200 Sobic.002G173300 Sobic.009G167700 Sobic.002G217200 Sobic.004G111000 Sobic.001G019601 Sobic.003G279200 Sobic.003G015500 Sobic.009G252100 Sobic.010G014600 Sobic.003G127001 Sobic.002G280500 Sobic.003G234200
Sobic.004G016900 Sobic.003G330000 Sobic.003G390500 Sobic.003G416300

Regulon: Sobic.006G255300 targets
